# Pancreatic cancer - Macaca mulatta (rhesus monkey)
KEGG pathway mcc05212
Organism: Macaca mulatta (rhesus monkey) (Eukaryotes > Animals > Mammals > Primates)
Genes are placed on KEGG's reference pathway by orthology. The organism may not use every step.
Class: Human Diseases > Cancer: specific types

Infiltrating ductal adenocarcinoma is the most common malignancy of the pancreas. When most investigators use the term 'pancreatic cancer' they are referring to pancreatic ductal adenocarcinoma (PDA). Normal duct epithelium progresses to infiltrating cancer through a series of histologically defined precursors (PanINs). The overexpression of HER-2/neu and activating point mutations in the K-ras gene occur early, inactivation of the p16 gene at an intermediate stage, and the inactivation of p53, SMAD4, and BRCA2 occur relatively late. Activated K-ras engages multiple effector pathways. Although EGF receptors are conventionally regarded as upstream activators of RAS proteins, they can also act as RAS signal transducers via RAS-induced autocrine activation of the EGFR family ligands. Moreover, PDA shows extensive genomic instability and aneuploidy. Telomere attrition and mutations in p53 and BRCA2 are likely to contribute to these phenotypes. Inactivation of the SMAD4 tumour suppressor gene leads to loss of the inhibitory influence of the transforming growth factor-beta signalling pathway.

Interactions and regulation (reference wiring, genes placed by orthology)
* KRAS activates PIK3CA group (PIK3CA, PIK3CD, PIK3CB, PIK3R1, PIK3R3, PIK3R2), BRAF/RAF1/ARAF and RALGDS group (RALGDS, 100426259 [RALGDS], 106992479 [RALGDS], 106995478 [RALGDS], 106995524 [RALGDS], 114670406 [RALGDS], 710293 [RALGDS], 710997 [RALGDS], 711158 [RALGDS], 713249 [RALGDS]).
* BRAF/RAF1/ARAF activates MAP2K1 by phosphorylation.
* MAP2K1 activates MAPK1/MAPK3 and MAPK10/MAPK8/MAPK9 by phosphorylation.
* RALGDS group activates RALA/RALB.
* RALA/RALB activates RALBP1 and PLD1/PLD2.
* PLD1/PLD2 activates Phosphatidate.
* RALBP1 inhibits RAC1 group (RAC1, CDC42, RAC2, RAC3, 695596 [RAC1]).
* Phosphatidylinositol-3,4,5-trisphosphate activates PIK3CA group, ARHGEF6 and AKT1/AKT2/AKT3.
* ARHGEF6 activates RAC2 group (RAC1, RAC2, RAC3, 695596 [RAC1]).
* RAC2 group activates NFKB1/RELA.
* AKT1/AKT2/AKT3 activates CHUK/IKBKB/IKBKG by phosphorylation.
* AKT1/AKT2/AKT3 inhibits BAD and CASP9 by phosphorylation.
* BAD inhibits BCL2L1.
* CHUK/IKBKB/IKBKG activates NFKB1/RELA.
* TGFA activates EGFR.
* EGFR binds ERBB2.
* EGF activates EGFR.
* The complex of ERBB2 + EGFR activates JAK1.
* The complex of ERBB2 + EGFR acts indirectly on PIK3CA group.
* PIK3CA group activates Phosphatidylinositol-3,4,5-trisphosphate.
* AKT1/AKT2/AKT3 activates BCL2L1.
* AKT1/AKT2/AKT3 acts indirectly on NFKB1/RELA.
* AKT1/AKT2/AKT3 activates MTOR by phosphorylation.
* MTOR activates RPS6KB1/RPS6KB2.
* NFKB1/RELA induces expression of VEGFA.
* JAK1 activates STAT3 and STAT1 by phosphorylation.
* STAT1 induces expression of VEGFA.
* STAT3 induces expression of VEGFA.
* CDKN2A dissociates from CDK4/CDK6 (missing interaction).
* CDK4/CDK6 binds CCND1.
* TP53 has lost its interaction with CDKN1A, GADD45G/GADD45A/GADD45B, BAX, BAK1/114675515 [BAK], DDB2/114672263 [DDB2] and POLK.
* The complex of CDK4/CDK6 + CCND1 phosphorylates RB1.
* RB1 dissociates from E2F1/E2F2/E2F3.
* TGFB1/TGFB2/TGFB3 activates the complex of TGFBR1 + TGFBR2/114675335 [TGFBR2].
* The complex of TGFBR1 + TGFBR2/114675335 [TGFBR2] activates SMAD2/SMAD3 by phosphorylation.
* SMAD2/SMAD3 binds SMAD4.
* TGFBR1 binds TGFBR2/114675335 [TGFBR2].
* BRCA2 binds RAD51.

Genes
* PIK3CA (709959): phosphatidylinositol 4,5-bisphosphate 3-kinase catalytic subunit alpha isoform [K00922; EC 2.7.1.153]
* PIK3CD (710552): phosphatidylinositol 4,5-bisphosphate 3-kinase catalytic subunit delta isoform isoform X1 [K00922; EC 2.7.1.153]
* PIK3CB (716098): phosphatidylinositol 4,5-bisphosphate 3-kinase catalytic subunit beta isoform isoform X1 [K00922; EC 2.7.1.153]
* PLD1 (694963): phospholipase D1 isoform X1 [K01115; EC 3.1.4.4]
* PLD2 (721573): phospholipase D2 isoform X2 [K01115; EC 3.1.4.4]
* CDK4 (715650): cyclin-dependent kinase 4 [K02089; EC 2.7.11.22]
* CDK6 (701822): cyclin-dependent kinase 6 [K02091; EC 2.7.11.22]
* BAD (717740): bcl2-associated agonist of cell death [K02158]
* BAX (718948): apoptosis regulator BAX [K02159]
* NFKB1 (710324): nuclear factor NF-kappa-B p105 subunit [K02580]
* PIK3R1 (698996): phosphatidylinositol 3-kinase regulatory subunit alpha [K02649]
* PIK3R3 (707310): phosphatidylinositol 3-kinase regulatory subunit gamma [K02649]
* PIK3R2 (719367): phosphatidylinositol 3-kinase regulatory subunit beta [K02649]
* POLK (705713): DNA polymerase kappa isoform X1 [K03511; EC 2.7.7.7]
* EGF (698619): pro-epidermal growth factor isoform X2 [K04357]
* EGFR (613027): epidermal growth factor receptor isoform X1 [K04361; EC 2.7.10.1]
* BRAF (693554): serine/threonine-protein kinase B-raf isoform X1 [K04365; EC 2.7.11.1]
* RAF1 (694725): RAF proto-oncogene serine/threonine-protein kinase [K04366; EC 2.7.11.1]
* MAP2K1 (710415): dual specificity mitogen-activated protein kinase kinase 1 [K04368; EC 2.7.12.2]
* MAPK1 (698569): mitogen-activated protein kinase 1 [K04371; EC 2.7.11.24]
* MAPK3 (708938): mitogen-activated protein kinase 3 isoform X1 [K04371; EC 2.7.11.24]
* 114675335: LOW QUALITY PROTEIN: TGF-beta receptor type-2-like [K04388; EC 2.7.11.30]
* TGFBR2 (703088): TGF-beta receptor type-2 precursor [K04388; EC 2.7.11.30]
* 695596: ras-related C3 botulinum toxin substrate 1-like; K04392 Ras-related C3 botulinum toxin substrate 1 [K04392]
* RAC1 (717755): ras-related C3 botulinum toxin substrate 1 isoform X1 [K04392]
* CDC42 (707637): cell division control protein 42 homolog [K04393]
* CASP9 (694544): caspase-9 [K04399; EC 3.4.22.62]
* GADD45G (697835): growth arrest and DNA damage-inducible protein GADD45 gamma [K04402]
* GADD45A (701054): growth arrest and DNA damage-inducible protein GADD45 alpha [K04402]
* GADD45B (711257): growth arrest and DNA damage-inducible protein GADD45 beta [K04402]
* MAPK10 (699736): mitogen-activated protein kinase 10 isoform 1 [K04440; EC 2.7.11.24]
* MAPK8 (711115): mitogen-activated protein kinase 8 isoform X1 [K04440; EC 2.7.11.24]
* MAPK9 (715782): mitogen-activated protein kinase 9 isoform X2 [K04440; EC 2.7.11.24]
* TP53 (716170): cellular tumor antigen p53 [K04451]
* AKT1 (697747): RAC-alpha serine/threonine-protein kinase [K04456; EC 2.7.11.1]
* AKT2 (700591): RAC-beta serine/threonine-protein kinase [K04456; EC 2.7.11.1]
* AKT3 (714717): RAC-gamma serine/threonine-protein kinase [K04456; EC 2.7.11.1]
* CHUK (709511): inhibitor of nuclear factor kappa-B kinase subunit alpha isoform X3 [K04467; EC 2.7.11.10]
* RAD51 (708579): DNA repair protein RAD51 homolog 1 isoform X1 [K04482]
* SMAD2 (697581): mothers against decapentaplegic homolog 2 [K04500]
* SMAD4 (701803): mothers against decapentaplegic homolog 4 [K04501]
* CCND1 (574320): G1/S-specific cyclin-D1 [K04503]
* BCL2L1 (713035): bcl-2-like protein 1 [K04570]
* TGFBR1 (714952): TGF-beta receptor type-1 isoform X2 [K04674; EC 2.7.11.30]
* RPS6KB1 (711979): ribosomal protein S6 kinase beta-1 isoform X1 [K04688; EC 2.7.11.1]
* RPS6KB2 (721731): ribosomal protein S6 kinase beta-2 isoform X2 [K04688; EC 2.7.11.1]
* STAT3 (574128): signal transducer and activator of transcription 3 isoform X1 [K04692]
* RELA (715919): transcription factor p65 isoform X1 [K04735]
* ERBB2 (697573): receptor tyrosine-protein kinase erbB-2 isoform X1 [K05083; EC 2.7.10.1]
* VEGFA (574209): vascular endothelial growth factor A isoform 1 precursor [K05448]
* ARHGEF6 (693976): rho guanine nucleotide exchange factor 6 [K05729]
* RB1 (704871): retinoblastoma-associated protein [K06618]
* E2F3 (713904): transcription factor E2F3 isoform X1 [K06620]
* CDKN2A (709988): cyclin-dependent kinase inhibitor 2A [K06621]
* CDKN1A (719199): cyclin-dependent kinase inhibitor 1 [K06625]
* MTOR (106992736): serine/threonine-protein kinase mTOR [K07203; EC 2.7.11.1]
* IKBKB (704683): inhibitor of nuclear factor kappa-B kinase subunit beta [K07209; EC 2.7.11.10]
* IKBKG (701237): NF-kappa-B essential modulator isoform X1 [K07210]
* KRAS (707977): GTPase KRas [K07827]
* RALA (703440): ras-related protein Ral-A [K07834]
* RALB (695852): ras-related protein Ral-B [K07835]
* RAC2 (696709): ras-related C3 botulinum toxin substrate 2 [K07860]
* RAC3 (719305): ras-related C3 botulinum toxin substrate 3 isoform X1 [K07861]
* 100426259: ral guanine nucleotide dissociation stimulator [K08732]
* 106992479: ral guanine nucleotide dissociation stimulator [K08732]
* 106995478: ral guanine nucleotide dissociation stimulator [K08732]
* 106995524: ral guanine nucleotide dissociation stimulator [K08732]
* 114670406: ral guanine nucleotide dissociation stimulator [K08732]
* 710293: ral guanine nucleotide dissociation stimulator [K08732]
* 710997: ral guanine nucleotide dissociation stimulator [K08732]
* 711158: ral guanine nucleotide dissociation stimulator [K08732]
* 713249: ral guanine nucleotide dissociation stimulator [K08732]
* RALGDS (714436): ral guanine nucleotide dissociation stimulator isoform X4 [K08732]
* RALBP1 (114673776): ralA-binding protein 1 isoform X1 [K08773]
* TGFA (613031): protransforming growth factor alpha isoform X2 [K08774]
* BRCA2 (721981): LOW QUALITY PROTEIN: breast cancer type 2 susceptibility protein [K08775]
* ARAF (707169): serine/threonine-protein kinase A-Raf [K08845; EC 2.7.11.1]
* E2F2 (710200): transcription factor E2F2 [K09389]
* 114672263: DNA damage-binding protein 2 [K10140]
* DDB2 (713813): DNA damage-binding protein 2 [K10140]
* JAK1 (677689): tyrosine-protein kinase JAK1 [K11217; EC 2.7.10.2]
* STAT1 (693650): signal transducer and activator of transcription 1-alpha/beta [K11220]
* TGFB1 (106992315): transforming growth factor beta-1 proprotein isoform X2 [K13375]
* TGFB2 (707540): transforming growth factor beta-2 precursor [K13376]
* TGFB3 (703239): transforming growth factor beta-3 precursor [K13377]
* 114675515: bcl-2 homologous antagonist/killer-like [K14021]
* BAK1 (706534): bcl-2 homologous antagonist/killer [K14021]
* E2F1 (714126): transcription factor E2F1 [K17454]
* SMAD3 (711355): mothers against decapentaplegic homolog 3 [K23605]
